Methionine biosynthesis in Schleiferilactobacillus harbinensis NSMJ42

Genome GCF_008694105.1 (Bacilli); 5 of 10 orthologous groups present.

- ThrA, Homoserine dehydrogenase (COG0460; EC 1.1.1.3): FMM01_RS08165 (WP_150392174.1, 341 aa)
  (1) L-homoserine + NAD(+) = L-aspartate 4-semialdehyde + NADH + H(+). (2) L-homoserine + NADP(+) = L-aspartate 4-semialdehyde + NADPH + H(+)
- MetA, Homoserine O-succinyltransferase (COG1897; EC 2.3.1.46): FMM01_RS08170 (WP_150392175.1, 348 aa)
  L-homoserine + succinyl-CoA = O-succinyl-L-homoserine + CoA
- MetC, Cystathionine gamma-synthase (COG0626; EC 2.5.1.48): FMM01_RS09655 (WP_051225105.1, 407 aa)
  O-succinyl-L-homoserine + L-cysteine = L,L-cystathionine + succinate + H(+)
- MetE, Methionine synthase II (cobalamin-independent) (COG0620; EC 2.1.1.14): FMM01_RS07980 (WP_150392159.1, 762 aa), FMM01_RS09645 (WP_150392371.1, 378 aa)
  5-methyltetrahydropteroyltri-L-glutamate + L-homocysteine = tetrahydropteroyltri-L-glutamate + L-methionine
- MetK, S-adenosylmethionine synthetase (COG0192; EC 2.5.1.6): FMM01_RS02715 (WP_150391603.1, 397 aa)
  L-methionine + ATP + H2O = S-adenosyl-L-methionine + phosphate + diphosphate
Not found in this genome: MET2 (COG2021), MET17 (COG2873), MetH1 (COG0646), MetH2 (COG1410), MetK2 (COG1812)
